C20 prostanoid biosynthesis

Organism: Homo sapiens
Source: HumanCyc (gene list; steps from MetaCyc)
The source copy stores no step order; order and directions below are inferred from shared metabolites.

Identifier: PWY66-374
Pathway class: Hormone, Neurotransmitter, and Signaling Molecule Biosynthesis
Expected taxonomic range: Mammalia

Steps:
1. arachidonate + 2 dioxygen + a reduced two electron carrier => prostaglandin-H2 + H2O + an oxidized electron carrier (EC 1.14.99.1; PROSTAGLANDIN-ENDOPEROXIDE-SYNTHASE-RXN)
   enzyme: prostaglandin G/H synthase, encoded by PTGS1; located in membrane
   enzyme: prostaglandin G/H synthase, encoded by PTGS2; located in membrane, cytoplasm
2. prostaglandin-H2 => prostaglandin E2 (EC 5.3.99.3; PROSTAGLANDIN-E-SYNTHASE-RXN)
   enzyme: prostaglandin E synthase, encoded by PTGES; located in membrane
   enzyme: prostaglandin E synthase, encoded by PTGES2, PTGES3
3. prostaglandin E2 => prostaglandin A2 + H2O (RXN-22183)
4. prostaglandin A2 => prostaglandin C2 (RXN-22182; spontaneous)
5. prostaglandin C2 => prostaglandin B2 (EC 5.3.3.-; RXN-22184)
6. prostaglandin E2 + NAD+ <=> H+ + NADH + 15-dehydro-prostaglandin E2 (EC 1.1.1.141; 1.1.1.141-RXN)
   follows step 2
7. (5Z)-(15S)-11-α-hydroxy-9,15-dioxoprostanoate + NAD(P)+ <=> 15-dehydro-prostaglandin E2 + NAD(P)H + H+ (EC 1.3.1.48; 15-OXOPROSTAGLANDIN-13-REDUCTASE-RXN)
8. prostaglandin-H2 <=> prostaglandin D2 (EC 5.3.99.2; PROSTAGLANDIN-D-SYNTHASE-RXN)
   enzyme: prostaglandin-H2 D-isomerase, encoded by PTGDS; located in membrane
   enzyme: prostaglandin D synthase, encoded by HPGDS; located in cytoplasm
   follows step 1
9. prostaglandin F2α + NADP+ <=> H+ + NADPH + prostaglandin D2 (EC 1.1.1.188; 1.1.1.188-RXN)
   enzyme: Aldo-keto reductase family 1 member C3, encoded by AKR1C3
10. prostaglandin F2α + NADP+ <=> NADPH + prostaglandin E2 + H+ (EC 1.1.1.189; PROSTAGLANDIN-E2-9-REDUCTASE-RXN)
   follows step 2
11. prostaglandin-H2 + a reduced thioredoxin => prostaglandin F2α + an oxidized thioredoxin (EC 1.11.1.20; RXN-12122)
   follows step 1
12. prostaglandin F2α + NAD+ => 15-dehydro-prostaglandin F2alpha + NADH + H+ (EC 1.1.1.141; RXN-21138)
   follows step 9, 10
13. prostaglandin A2 + NAD+ => 15-dehydro-prostaglandin A2 + NADH + H+ (EC 1.1.1.141; RXN-22265)
   follows step 3
14. prostaglandin-H2 => (5z,13e)-(15s)-6,9-α-epoxy-11-α,15-dihydroxyprosta-5,13-dienoate (EC 5.3.99.4; PROSTAGLANDIN-I-SYNTHASE-RXN)
   enzyme: prostacyclin synthase, encoded by PTGIS; located in membrane, endoplasmic reticulum
   follows step 1
15. NADP+ + (5z,13e)-(15s)-6,9-α-epoxy-11-α,15-dihydroxyprosta-5,13-dienoate <=> H+ + NADPH + (5Z,13E)-6,9-α-epoxy-11-α-hydroxy-15-oxoprosta-5,13-dienoate (EC 1.1.1.231; 1.1.1.231-RXN)
16. prostaglandin D2 + NADP+ <=> (5Z,13E)-9-α-hydroxy-11,15-dioxoprosta-5,13-dienoate + NADPH + H+ (EC 1.1.1.196; 1.1.1.196-RXN)
   follows step 8
17. prostaglandin-H2 => thromboxane A2 (EC 5.3.99.5; THROMBOXANE-A-SYNTHASE-RXN)
   enzyme: thromboxane-A synthase, encoded by TBXAS1; located in membrane
   follows step 1

Genes (14): PTGS1, PTGS2, PTGES, PTGES2, PTGES3, PTGDS, HPGDS, AKR1C3, PTGIS, TBXAS1, HPGD, PRXL2B, PTGR1, PTGR2
